# Cell cycle organisation > cell cycle control > cyclin-dependent regulation > cyclin activities > cyclin (CYCJ)

Organism: Oryza sativa Kitaake
Source: MapMan bin assignment (PLAZA 5.0)

Genes assigned to this bin (1):
- OsKitaake03g103600

Identifier: 13.1.1.1.6
Parent bin: Cell cycle organisation > cell cycle control > cyclin-dependent regulation > cyclin activities
